AMP biosynthesis via salvage pathway in Perkinsus chesapeaki

Class: Purine metabolism. Proteins placed by automatic annotation (unreviewed entries).

Other members. Genes: FOL47_010036 (A0A7J6L546), FOL47_005773 (A0A7J6LVY8)
